Sphingolipid metabolism - Ligilactobacillus acidipiscis
KEGG pathway laca00600
Organism: Ligilactobacillus acidipiscis (Prokaryotes > Bacteria > Bacilli > Ligilactobacillus)
Derived from the reference map by orthology, which does not show that the pathway is active here.
Class: Metabolism > Lipid metabolism

Reactions
  Digalactosylceramide => Galactosylceramide. Digalactosylceramide + H2O <=> Galactosylceramide + D-Galactose (R04019, EC 3.2.1.22). Catalysed by alpha-galactosidase: LAC1533_0550.
  alpha-D-Galactosyl-(1->4)-beta-D-galactosyl-(1->4)-beta-D-glucosyl-(1<->1)-ceramide => Lactosylceramide. alpha-D-Galactosyl-(1->4)-beta-D-galactosyl-(1->4)-beta-D-glucosyl-(1<->1)-ceramide + H2O <=> D-Galactose + Lactosylceramide (R03618, EC 3.2.1.22). Catalysed by alpha-galactosidase: LAC1533_0550.
